Klebsiella pneumoniae subsp. pneumoniae ATCC 43816 KPPR1
========================================================

Carbohydrate-active enzymes of this genome, by CAZy family (locus or protein name [GenBank protein]).
Taxonomy ID: 72407
Lineage: cellular organisms; Bacteria; Pseudomonadati; Pseudomonadota; Gammaproteobacteria; Enterobacterales; Enterobacteriaceae; Klebsiella; Klebsiella pneumoniae complex; Klebsiella pneumoniae
Glycoside Hydrolases (GH) in 63 proteins; GlycosylTransferases (GT) in 47 proteins; Polysaccharide Lyases (PL) in 1 proteins; Carbohydrate Esterases (CE) in 6 proteins; Carbohydrate-Binding Modules (CBM) in 12 proteins

GH1 (8): VK055_4445 (Gmud2) [AIK82988.1]; VK055_4462 [AIK83005.1]; VK055_4946 (BglH) [AIK83472.1]; VK055_4688 [AIK83222.1]; VK055_0517 [AIK79140.1]; VK055_4152 (BglA) [AIK82698.1]; VK055_1680 (fragment) [AIK80300.1]; VK055_4275 (GmuD) [AIK82820.1]
GH2 (2): VK055_0887 (LacZ) [AIK79510.1]; VK055_1124 [AIK79747.1]
GH3 (2): VK055_4954 [AIK83480.1]; VK055_1361 (NagZ) [AIK79984.1]
GH4 (7): VK055_0800 (MalH) [AIK79423.1]; VK055_2961 [AIK81546.1]; VK055_1143 [AIK79766.1]; VK055_3451 [AIK82007.1]; VK055_3380 (AglB) [AIK81937.1]; VK055_1223 [AIK79846.1]; VK055_2815 [AIK81404.1]
GH5+CBM35 (1): VK055_4444 [AIK82987.1]
GH8 (2): VK055_3580 [AIK82135.1]; VK055_3588 [AIK82143.1]
GH13 (4): VK055_2813 (TreC) [AIK81402.1]; VK055_0648 [AIK79270.1]; VK055_0025 (Amyk38) [AIK78656.1]; VK055_3534 [AIK82090.1]
GH18 (1): VK055_1259 [AIK79882.1]
GH19 (1): VK055_5165 [AIK83686.1]
GH23 (5): VK055_4080 [AIK82626.1]; VK055_2584 (SlT) [AIK81181.1]; VK055_4617 (YfhD) [AIK83152.1]; VK055_3024 [AIK81609.1]; VK055_0147 (MltE) [AIK78775.1]
GH23+CBM50+CBM50 (1): VK055_2340 (fragment) [AIK80943.1]
GH31 (2): VK055_1675 [AIK80295.1]; VK055_3449 [AIK82005.1]
GH32 (2): VK055_4263 (SacA) [AIK82808.1]; VK055_2036 (ScrB) [AIK80642.1]
GH36 (1): VK055_3274 (RafA) [AIK81835.1]
GH37 (2): VK055_3601 [AIK82156.1]; VK055_0149 [AIK78777.1]
GH42 (2): VK055_2119 (GanA) [AIK80724.1]; VK055_2852 [AIK81441.1]
GH43 (1): VK055_2457 [AIK81054.1]
GH43+CBM91 (2): VK055_2724 (XynB) [AIK81314.1]; VK055_4051 [AIK82598.1]
GH53 (1): VK055_2120 (GanB) [AIK80725.1]
GH77 (1): VK055_3685 (MalQ) [AIK82240.1]
GH78 (2): VK055_0593 [AIK79216.1]; VK055_0661 [AIK79284.1]
GH102 (1): VK055_4347 (MltA) [AIK82890.1]
GH103 (1): VK055_4480 (MltB) [AIK83023.1]
GH105 (1): VK055_0058 [AIK78686.1]
GH186 (2): VK055_1404 [AIK80027.1]; VK055_0534 [AIK79157.1]
GHnc (3): VK055_3535 [AIK82091.1]; VK055_5092 (fragment) [AIK83618.1]; VK055_1370 [AIK79993.1]
GT1 (1): VK055_5103 (IroB) (fragment) [AIK83629.1]
GT2 (11): VK055_3498 [AIK82054.1]; VK055_1403 (MdoH) [AIK80026.1]; VK055_1118 [AIK79741.1]; VK055_2950 (PgaC) [AIK81535.1]; VK055_5035 [AIK83561.1]; VK055_3586 (CelA) [AIK82141.1]; VK055_3576 (BcsA) [AIK82131.1]; VK055_3624 (ArnC) [AIK82179.1]; VK055_3511 [AIK82067.1]; VK055_3496 [AIK82052.1]; VK055_5037 (fragment) [AIK83563.1]
GT4 (5): VK055_5018 [AIK83544.1]; VK055_3500 [AIK82056.1]; VK055_5019 [AIK83545.1]; VK055_3499 [AIK82055.1]; VK055_5036 [AIK83562.1]
GT4+GT2 (1): VK055_2728 [AIK81318.1]
GT5 (1): VK055_3676 (GlgA) (fragment) [AIK82231.1]
GT9 (5): VK055_3501 [AIK82057.1]; VK055_3503 [AIK82059.1]; VK055_3506 (RfaC) [AIK82062.1]; VK055_3507 (RfaF) (probable fragment) [AIK82063.1]; VK055_1280 [AIK79903.1]
GT19 (1): VK055_2370 (LpxB) [AIK80967.1]
GT20 (1): VK055_0055 (OtsA) [AIK78683.1]
GT26 (1): VK055_3180 [AIK81748.1]
GT28 (1): VK055_2477 (MurG) [AIK81075.1]
GT30 (1): VK055_3497 (WaaA) [AIK82053.1]
GT35 (3): VK055_3677 (GlgP) [AIK82232.1]; VK055_1483 (PygB) [AIK80104.1]; VK055_3684 (fragment) [AIK82239.1]
GT51 (4): VK055_3704 [AIK82259.1]; VK055_3860 (MtgA) [AIK82410.1]; VK055_2402 (MrcB) [AIK80999.1]; VK055_4651 (PbpC) [AIK83185.1]
GT56 (1): VK055_3182 (WecF) [AIK81750.1]
GT73 (1): VK055_3505 [AIK82061.1]
GT83 (1): VK055_3627 (ArnT) [AIK82182.1]
GT111+GT8 (1): VK055_5033 [AIK83559.1]
GT119 (2): VK055_2479 (FtsW) [AIK81076.1]; VK055_1866 (MrdB) [AIK80472.1]
GT120 (1): VK055_3181 [AIK81749.1]
GT121 (1): VK055_3504 [AIK82060.1]
GTnc (1): VK055_5020 [AIK83546.1]
PL22 (1): VK055_4256 [AIK82801.1]
CE4 (2): VK055_0701 (fragment) [AIK79324.1]; VK055_0702 (fragment) [AIK79325.1]
CE4+GH153 (1): VK055_2949 (PgaB) [AIK81534.1]
CE8 (1): VK055_1740 (PemB) [AIK80360.1]
CE9 (1): VK055_1833 (NagA) [AIK80446.1]
CE11 (1): VK055_2471 (LpxC) [AIK81068.1]
CBM34+GH13 (1): VK055_2210 [AIK80816.1]
CBM41+CBM48+GH13 (1): VK055_2405 (PulA) [AIK81002.1]
CBM48+GH13 (2): VK055_3674 (GlgX) [AIK82229.1]; VK055_3673 (GlgB) [AIK82228.1]
CBM50 (3): VK055_4170 [AIK82716.1]; VK055_4412 (NlpD) [AIK82955.1]; VK055_0076 [AIK78704.1]